MapMan bin: RNA processing > pre-mRNA splicing > U2-type-intron-specific major spliceosome > U2 small nuclear ribonucleoprotein particle (snRNP) > pre-mRNA splicing factor (SFPS/DRT111)
Species: Davidia involucrata
Database: MapMan bin assignment (PLAZA 5.0)
Identifier: 16.2.1.2.8
Parent bin: RNA processing > pre-mRNA splicing > U2-type-intron-specific major spliceosome > U2 small nuclear ribonucleoprotein particle (snRNP)

Genes assigned to this bin (2):
- Dinv06439
- Dinv23083
